# Cell cycle organisation > mitosis and meiosis > chromosome segregation > kinetochore proteins

Organism: Solanum tuberosum
Source: MapMan bin assignment (PLAZA 5.0)

Cell cycle organisation > mitosis and meiosis > chromosome segregation > kinetochore proteins > kinetochore assembly protein (CENP-C) (1):
- LOC102577589 (uncharacterized LOC102577589)

Cell cycle organisation > mitosis and meiosis > chromosome segregation > kinetochore proteins > NDC80 outer kinetochore complex (6):
- LOC102586550 (probable kinetochore protein NUF2)
- LOC102598739 (kinetochore protein NDC80 homolog)
- LOC102601692 (probable kinetochore protein SPC25)
- PGSC0003DMG400023774
- PGSC0003DMG400027080
- PGSC0003DMG400031135

Cell cycle organisation > mitosis and meiosis > chromosome segregation > kinetochore proteins > center kinetochore protein (Mis12) (1):
LOC102602919

Identifier: 13.3.2.3
Parent bin: Cell cycle organisation > mitosis and meiosis > chromosome segregation
Child terms with annotated genes: Cell cycle organisation > mitosis and meiosis > chromosome segregation > kinetochore proteins > kinetochore assembly protein (CENP-C) (1); Cell cycle organisation > mitosis and meiosis > chromosome segregation > kinetochore proteins > NDC80 outer kinetochore complex (6); Cell cycle organisation > mitosis and meiosis > chromosome segregation > kinetochore proteins > center kinetochore protein (Mis12) (1)
